# External stimuli response > pathogen > pattern-triggered immunity (PTI) network > bacterial elicitor response > FLS2-BAK1 flagellin receptor complex > co-receptor kinase component (BAK1)

Organism: Selaginella moellendorffii
Source: MapMan bin assignment (PLAZA 5.0)

Genes assigned to this bin (4):
SMO172G0128, SMO347G0149, SMO347G0220, SMO351G0445

Identifier: 26.9.1.1.1.2
Parent bin: External stimuli response > pathogen > pattern-triggered immunity (PTI) network > bacterial elicitor response > FLS2-BAK1 flagellin receptor complex
